MapMan bin: Amino acid metabolism > biosynthesis > aspartate family > aspartate-derived amino acids > methionine > salvage pathway
Species: Cardamine hirsuta
Database: MapMan bin assignment (PLAZA 5.0)
Identifier: 4.1.2.2.6.4
Parent bin: Amino acid metabolism > biosynthesis > aspartate family > aspartate-derived amino acids > methionine
Child terms with annotated genes: Amino acid metabolism > biosynthesis > aspartate family > aspartate-derived amino acids > methionine > salvage pathway > methylthioadenosine nucleosidase (MTN) (2); Amino acid metabolism > biosynthesis > aspartate family > aspartate-derived amino acids > methionine > salvage pathway > methylthioribose kinase (MTK) (1); Amino acid metabolism > biosynthesis > aspartate family > aspartate-derived amino acids > methionine > salvage pathway > methylthioribose-1-phosphate isomerase (MTI) (1); Amino acid metabolism > biosynthesis > aspartate family > aspartate-derived amino acids > methionine > salvage pathway > trifunctional methylthioribulose-1-phosphate dehydratase/enolase/phosphatase (DEP) (1); Amino acid metabolism > biosynthesis > aspartate family > aspartate-derived amino acids > methionine > salvage pathway > acireductone dioxygenase (ARD) (3)

Amino acid metabolism > biosynthesis > aspartate family > aspartate-derived amino acids > methionine > salvage pathway > methylthioadenosine nucleosidase (MTN) (2):
- CARHR243130
- CARHR247930

Amino acid metabolism > biosynthesis > aspartate family > aspartate-derived amino acids > methionine > salvage pathway > methylthioribose kinase (MTK) (1):
CARHR039880

Amino acid metabolism > biosynthesis > aspartate family > aspartate-derived amino acids > methionine > salvage pathway > methylthioribose-1-phosphate isomerase (MTI) (1):
CARHR103410

Amino acid metabolism > biosynthesis > aspartate family > aspartate-derived amino acids > methionine > salvage pathway > trifunctional methylthioribulose-1-phosphate dehydratase/enolase/phosphatase (DEP) (1):
CARHR266980

Amino acid metabolism > biosynthesis > aspartate family > aspartate-derived amino acids > methionine > salvage pathway > acireductone dioxygenase (ARD) (3):
CARHR179590 CARHR183550 CARHR221180
